4 hydroxyphenylacetate catabolism in Microbulbifer agarilyticus GP101
Subsystem of EMBL GEMs Microbulbifer agarilyticus GP101, a genome-scale metabolic model of Microbulbifer agarilyticus GP101. It holds 4 reactions and 2 genes.
The model file names no subsystems; reactions are grouped by the subsystem or pathway that their identifiers have in BiGG, VMH, KEGG or MetaCyc, so a group may be only a fragment of its pathway.

- O2 + 3-4-Dihydroxyphenylacetate => H+ + 2-Hydroxy-5-carboxymethylmuconate-Semialdehyde in the cytosol. 3 4 dihydroxyphenylacetate 2 3 dioxygenase (EC 1.13.11.15), no gene assigned.
- H2O + NAD+ + 2-Hydroxy-5-carboxymethylmuconate-Semialdehyde => 2 H+ + NADH + 5-Carboxymethyl-2-hydroxymuconate in the cytosol. 4 carboxy 2 hydroxymuconate 6 semialdehyde dehydrogenase (EC 1.2.1.60), no gene assigned.
- 5-Carboxymethyl-2-hydroxymuconate => 5-Carboxy-2-oxohept-3-enedioate in the cytosol. 5 carboxymethyl 2 hydroxymuconate delta isomerase (EC 5.3.3.10), encoded by WP_077405093.1.
- H+ + 5-Carboxy-2-oxohept-3-enedioate => CO2 + 2-Hydroxyhepta-2-4-dienedioate in the cytosol. 5 carboxy 2 oxohept 3 enedioate decarboxylation, encoded by WP_077407207.1.

Genes: WP_077405093.1, WP_077407207.1